NAD biosynthesis in Natronorubrum bangense JCM 10635

Genome GCF_004799645.1 (Euryarchaeota); 7 of 9 orthologous groups present.

- NadB, Aspartate oxidase (COG0029; EC 1.4.3.16): DV706_RS02955 (WP_136350785.1, 619 aa), DV706_RS08645 (WP_006065024.1, 508 aa)
- NadA, Quinolinate synthase (COG0379; EC 2.5.1.72): DV706_RS08650 (WP_006065023.1, 377 aa)
- NadC, Nicotinate-nucleotide pyrophosphorylase (COG0157; EC 2.4.2.19): DV706_RS08640 (WP_006065025.1, 271 aa)
- PncB, Nicotinate phosphoribosyltransferase (COG1488; EC 6.3.4.21): DV706_RS02225 (WP_006066782.1, 456 aa), DV706_RS08110 (WP_006065117.1, 393 aa)
- NadE, NAD+ synthase (COG0171; EC 6.3.1.5): DV706_RS04840 (WP_006066253.1, 300 aa), DV706_RS08535 (WP_006065044.1, 264 aa)
- NadR, Nicotinamide mononucleotide adenylyltransferase (COG1056; EC 2.7.7.1): DV706_RS03195 (WP_006066588.1, 172 aa)
- PncC, Nicotinamide mononucleotide deamidase (COG1546; EC 3.5.1.42): DV706_RS11095 (WP_006067479.1, 170 aa)
Not found in this genome: NadD (COG1057), NadR3 (COG3172)
